Transferases: transferring aldehyde or ketonic groups (EC 2.2) in the metabolic network rhea_RHOBA of Rhodopirellula baltica (strain DSM 10527 / NCIMB 13988 / SH1)

- 1-deoxy-D-xylulose-5-phosphate synthase: D-glyceraldehyde 3-phosphate + H(+) + pyruvate <=> CO2 + 1-deoxy-D-xylulose 5-phosphate [generic compartment 1]. Genes: RB2143. EC 2.2.1.7
